UDP-N-acetyl-alpha-D-glucosamine biosynthesis in Peltaster fructicola

Class: Nucleotide-sugar biosynthesis. Proteins placed by automatic annotation (unreviewed entries).

Sub-pathway: N-acetyl-alpha-D-glucosamine 1-phosphate from alpha-D-glucosamine 6-phosphate (route I)
Step 2 of 2: phosphoacetylglucosamine mutase (EC 5.4.2.3). Genes: AMS68_000669 (A0A6H0XK96)
  N-acetyl-alpha-D-glucosamine 1-phosphate = N-acetyl-D-glucosamine 6-phosphate [RHEA:23804]

Sub-pathway: alpha-D-glucosamine 6-phosphate from D-fructose 6-phosphate
Step 1 of 1: glutamine--fructose-6-phosphate transaminase (isomerizing) (EC 2.6.1.16). Genes: AMS68_005449 (A0A6H0XYT3)
  D-fructose 6-phosphate + L-glutamine = D-glucosamine 6-phosphate + L-glutamate [RHEA:13237]

Not placed at a step:
Other members. Genes: AMS68_002042 (A0A6H0XPG5), AMS68_006597 (A0A6H0Y351)
